Protoporphyrin-IX biosynthesis in Bradyrhizobium icense

Class: Porphyrin-containing compound metabolism. Proteins placed by automatic annotation (unreviewed entries).

Sub-pathway: 5-aminolevulinate from glycine
Step 1 of 1: 5-aminolevulinate synthase (EC 2.3.1.37). Genes: LMTR13_03045 (A0A1B1U952), LMTR13_14120 (A0A1B1UED9)
  succinyl-CoA + glycine + H(+) = 5-aminolevulinate + CO2 + CoA [RHEA:12921]

Sub-pathway: coproporphyrinogen-III from 5-aminolevulinate
Step 1 of 4: porphobilinogen synthase (EC 4.2.1.24). Genes: LMTR13_18265 (A0A1B1UGF3)
  2 5-aminolevulinate = porphobilinogen + 2 H2O + H(+) [RHEA:24064]
Step 2 of 4: hydroxymethylbilane synthase (EC 2.5.1.61). Genes: LMTR13_30625 (A0A1B1UTA5)
  4 porphobilinogen + H2O = hydroxymethylbilane + 4 NH4(+) [RHEA:13185]
Step 3 of 4: uroporphyrinogen-III synthase (EC 4.2.1.75). Genes: LMTR13_38295 (A0A1B1UQM1)
  hydroxymethylbilane = uroporphyrinogen III + H2O [RHEA:18965]
Step 4 of 4: uroporphyrinogen decarboxylase (EC 4.1.1.37). Genes: hemE (LMTR13_32045, A0A1B1UTF3)
  uroporphyrinogen III + 4 H(+) = coproporphyrinogen III + 4 CO2 [RHEA:19865]

Sub-pathway: protoporphyrinogen-IX from coproporphyrinogen-III (AdoMet route)
Step 1 of 1: coproporphyrinogen dehydrogenase (EC 1.3.98.3). Genes: LMTR13_09510 (A0A1B1UC84), LMTR13_26975 (A0A1B1UKK7), LMTR13_27235 (A0A1B1UKN8)
  coproporphyrinogen III + 2 S-adenosyl-L-methionine = protoporphyrinogen IX + 2 5'-deoxyadenosine + 2 L-methionine + 2 CO2 [RHEA:15425]

Sub-pathway: protoporphyrinogen-IX from coproporphyrinogen-III (O2 route)
Step 1 of 1: coproporphyrinogen oxidase (EC 1.3.3.3). Genes: hemF (LMTR13_07260, A0A1B1URI6)
  coproporphyrinogen III + O2 + 2 H(+) = protoporphyrinogen IX + 2 CO2 + 2 H2O [RHEA:18257]

Sub-pathway: protoporphyrin-IX from protoporphyrinogen-IX
Step 1 of 1. Genes: LMTR13_38570 (A0A1B1UQV0)
  protoporphyrinogen IX + 3 A = protoporphyrin IX + 3 AH2 [RHEA:62000]
